Protein neddylation in Aphis craccivora

Class: Protein modification. Proteins placed by automatic annotation (unreviewed entries).

Other members. Genes: FWK35_00010155 (A0A6G0Z159)
